Membrane Lipid Metabolism in Roseovarius pacificus DSM 29589
Subsystem of EMBL GEMs Roseovarius pacificus DSM 29589, a genome-scale metabolic model of Roseovarius pacificus DSM 29589. It holds 59 reactions and 39 genes.
The model file names no subsystems; reactions are grouped by the subsystem or pathway that their identifiers have in BiGG, VMH, KEGG or MetaCyc, so a group may be only a fragment of its pathway.

- Butanoyl-CoA + FAD <-> Crotonoyl-CoA + FADH2 in the cytosol. Acyl-CoA dehydrogenase (butanoyl-CoA) (EC 1.3.99.3), encoded by WP_073034705.1 or WP_073035851.1 or WP_073037025.1 or WP_073037596.1 or WP_073038057.1 or WP_084729011.1.
- (S)-3-Hydroxybutanoyl-CoA <-> Crotonoyl-CoA + H2O in the cytosol. 3-hydroxyacyl-CoA dehydratase (3-hydroxybutanoyl-CoA) (EC 4.2.1.55), encoded by WP_073031536.1 or WP_073033912.1 or WP_073035855.1 or WP_073036619.1 or WP_073036748.1 or WP_073037599.1 or WP_084729091.1.
- FAD + Hexanoyl-CoA (n-C6:0CoA) <-> FADH2 + Trans-Hex-2-enoyl-CoA in the cytosol. Acyl-CoA dehydrogenase (hexanoyl-CoA) (EC 1.3.99.3), encoded by WP_073034705.1 or WP_073035851.1 or WP_073037025.1 or WP_073037596.1 or WP_073038057.1 or WP_084729011.1.
- (S)-3-Hydroxyhexanoyl-CoA <-> H2O + Trans-Hex-2-enoyl-CoA in the cytosol. 3-hydroxyacyl-CoA dehydratase (3-hydroxyhexanoyl-CoA) (EC 4.2.1.74), encoded by WP_073031536.1 or WP_073033912.1 or WP_073033964.1 or WP_073035855.1 or WP_073036619.1 or WP_073036748.1 or WP_073037599.1 or WP_073037989.1.
- FAD + Octanoyl-CoA (n-C8:0CoA) <-> FADH2 + Trans-Oct-2-enoyl-CoA in the cytosol. Acyl-CoA dehydrogenase (octanoyl-CoA) (EC 1.3.99.3), encoded by WP_073034705.1 or WP_073035851.1 or WP_073037596.1 or WP_073038057.1 or WP_084729011.1.
- (S)-3-Hydroxyoctanoyl-CoA <-> H2O + Trans-Oct-2-enoyl-CoA in the cytosol. 3-hydroxyacyl-CoA dehydratase (3-hydroxyoctanoyl-CoA) (EC 4.2.1.74), encoded by WP_073031536.1 or WP_073033912.1 or WP_073033964.1 or WP_073035855.1 or WP_073036619.1 or WP_073036748.1 or WP_073037599.1 or WP_073037989.1.
- Dodecanoyl-CoA (n-C12:0CoA) + FAD -> Trans-Dodec-2-enoyl-CoA + FADH2 in the cytosol. Acyl-CoA dehydrogenase (dodecanoyl-CoA) (EC 1.3.99.3), encoded by WP_073034705.1 or WP_073035851.1 or WP_073037596.1 or WP_073038057.1 or WP_084729011.1.
- (S)-3-Hydroxydodecanoyl-CoA <-> Trans-Dodec-2-enoyl-CoA + H2O in the cytosol. 3-hydroxyacyl-CoA dehydratase (3-hydroxydodecanoyl-CoA) (EC 4.2.1.74), encoded by WP_073031536.1 or WP_073033912.1 or WP_073035855.1 or WP_073036619.1 or WP_073036748.1 or WP_073037599.1.
- FAD + Tetradecanoyl-CoA (n-C14:0CoA) <-> FADH2 + Trans-Tetradec-2-enoyl-CoA in the cytosol. Acyl-CoA dehydrogenase (tetradecanoyl-CoA) (EC 1.3.99.3), encoded by WP_073034705.1 or WP_073035851.1 or WP_073037596.1 or WP_073038057.1 or WP_084729011.1.
- Tetradecenoyl-CoA (n-C14:1CoA) <-> Trans-Tetradec-2-enoyl-CoA in the cytosol. 3-cis-2-trans-enoyl-CoA isomerase (EC 5.3.3.8), encoded by WP_073031536.1 or WP_073033912.1 or WP_073035855.1 or WP_073036748.1.
- (S)-3-Hydroxytetradecanoyl-CoA <-> H2O + Trans-Tetradec-2-enoyl-CoA in the cytosol. 3-hydroxyacyl-CoA dehydratase (3-hydroxytetradecanoyl-CoA) (EC 4.2.1.74), encoded by WP_073031536.1 or WP_073033912.1 or WP_073033964.1 or WP_073035855.1 or WP_073036619.1 or WP_073036748.1 or WP_073037599.1 or WP_073037989.1.
- FAD + Stearoyl-CoA (n-C18:0CoA) <-> FADH2 + Trans-Octadec-2-enoyl-CoA in the cytosol. Acyl-CoA dehydrogenase (octadecanoyl-CoA), encoded by WP_073034705.1 or WP_073035851.1 or WP_073037596.1 or WP_073038057.1 or WP_084729011.1.
- Octadecenoyl-CoA (n-C18:1CoA) <-> Trans-Octadec-2-enoyl-CoA in the cytosol. 3-cis-2-trans-enoyl-CoA isomerase (EC 5.3.3.8), encoded by WP_073031536.1 or WP_073033912.1 or WP_073035855.1 or WP_073036748.1.
- (S)-3-Hydroxyoctadecanoyl-CoA <-> H2O + Trans-Octadec-2-enoyl-CoA in the cytosol. 3-hydroxyacyl-CoA dehydratase (3-hydroxyoctadecanoyl-CoA) (EC 4.2.1.134), encoded by WP_073031536.1 or WP_073033912.1 or WP_073035855.1 or WP_073036748.1 or WP_073037599.1.
- Hexadecenoyl-CoA (n-C16:1CoA) <-> Trans-Hexadec-2-enoyl-CoA in the cytosol. 3-cis-2-trans-enoyl-CoA isomerase (EC 5.3.3.8), encoded by WP_073031536.1 or WP_073033912.1 or WP_073035855.1 or WP_073036748.1.
- FAD + Palmitoyl-CoA (n-C16:0CoA) <-> FADH2 + Trans-Hexadec-2-enoyl-CoA in the cytosol. Acyl-CoA dehydrogenase (hexadecanoyl-CoA) (EC 1.3.99.3), encoded by WP_073034705.1 or WP_073035851.1 or WP_073037596.1 or WP_073038057.1 or WP_084729011.1.
- (S)-3-Hydroxyhexadecanoyl-CoA <-> H2O + Trans-Hexadec-2-enoyl-CoA in the cytosol. 3-hydroxyacyl-CoA dehydratase (3-hydroxyhexadecanoyl-CoA) (EC 4.2.1.74), encoded by WP_073031536.1 or WP_073033912.1 or WP_073033964.1 or WP_073035855.1 or WP_073036619.1 or WP_073036748.1 or WP_073037599.1 or WP_073037989.1.
- 2 Acetyl-CoA <-> Acetoacetyl-CoA + CoA in the cytosol. Acetyl-CoA C-acetyltransferase (EC 2.3.1.9), encoded by WP_073032945.1 or WP_073033714.1 or WP_073034140.1 or WP_073034700.1.
- Acetoacetyl-CoA + H+ + NADH <-> (S)-3-Hydroxybutanoyl-CoA + NAD+ in the cytosol. 3-hydroxyacyl-CoA dehydrogenase (acetoacetyl-CoA) (EC 1.1.1.35), encoded by WP_073035337.1 or WP_073035478.1 or WP_073037599.1.
- (S)-3-Hydroxybutanoyl-CoA + NAD+ -> Acetoacetyl-CoA + H+ + NADH in the cytosol. 3-hydroxyacyl-CoA dehydrogenase (acetoacetyl-CoA) (EC 1.1.1.35), encoded by WP_073031820.1 or WP_073037599.1 or WP_084729091.1.
- Acetoacetyl-CoA + CoA -> 2 Acetyl-CoA in the cytosol. 3-ketoacyl-CoA thiolase (EC 2.3.1.9), encoded by WP_073034523.1.
- Acetyl-CoA + Butanoyl-CoA <-> 3-Oxohexanoyl-CoA + CoA in the cytosol. Acetyl-CoA C-acyltransferase (butanoyl-CoA) (r) (EC 2.3.1.9), encoded by WP_073034140.1 or WP_073034700.1.
- 3-Oxohexanoyl-CoA + H+ + NADH <-> (S)-3-Hydroxyhexanoyl-CoA + NAD+ in the cytosol. 3-hydroxyacyl-CoA dehydrogenase (3-oxohexanoyl-CoA) (EC 1.1.1.35), encoded by WP_073035337.1 or WP_073035478.1 or WP_073037599.1.
- (S)-3-Hydroxyhexanoyl-CoA + NAD+ -> 3-Oxohexanoyl-CoA + H+ + NADH in the cytosol. 3-hydroxyacyl-CoA dehydrogenase (3-oxohexanoyl-CoA) (EC 1.1.1.35), encoded by WP_073031820.1 or WP_073037599.1.
- Acetyl-CoA + Hexanoyl-CoA (n-C6:0CoA) <-> 3-Oxooctanoyl-CoA + CoA in the cytosol. Acetyl-CoA C-acyltransferase (hexanoyl-CoA) (r) (EC 2.3.1.9), encoded by WP_073034700.1.
- 3-Oxooctanoyl-CoA + H+ + NADH <-> (S)-3-Hydroxyoctanoyl-CoA + NAD+ in the cytosol. 3-hydroxyacyl-CoA dehydrogenase (3-oxooctanoyl-CoA) (EC 1.1.1.35), encoded by WP_073035337.1 or WP_073035478.1 or WP_073037599.1.
- (S)-3-Hydroxyoctanoyl-CoA + NAD+ -> 3-Oxooctanoyl-CoA + H+ + NADH in the cytosol. 3-hydroxyacyl-CoA dehydrogenase (3-oxooctanoyl-CoA) (EC 1.1.1.35), encoded by WP_073031820.1 or WP_073037599.1.
- Acetyl-CoA + Octanoyl-CoA (n-C8:0CoA) <-> 3-Oxodecanoyl-CoA + CoA in the cytosol. Acetyl-CoA C-acyltransferase (octanoyl-CoA) (r) (EC 2.3.1.9), encoded by WP_073034700.1.
- 3-Oxodecanoyl-CoA + H+ + NADH <-> (S)-3-Hydroxydecanoyl-CoA + NAD+ in the cytosol. 3-hydroxyacyl-CoA dehydrogenase (3-oxodecanoyl-CoA) (EC 1.1.1.35), encoded by WP_073035337.1 or WP_073035478.1 or WP_073037599.1.
- (S)-3-Hydroxydecanoyl-CoA <-> Trans-Dec-2-enoyl-CoA + H2O in the cytosol. 3-hydroxyacyl-CoA dehydratase (3-hydroxydecanoyl-CoA) (EC 4.2.1.74), encoded by WP_073031536.1 or WP_073033912.1 or WP_073033964.1 or WP_073035855.1 or WP_073036619.1 or WP_073036748.1 or WP_073037599.1 or WP_073037989.1.
- Decanoyl-CoA (n-C10:0CoA) + FAD <-> Trans-Dec-2-enoyl-CoA + FADH2 in the cytosol. Acyl-CoA dehydrogenase (decanoyl-CoA) (EC 1.3.99.3), encoded by WP_073034705.1 or WP_073035851.1 or WP_073037596.1 or WP_073038057.1 or WP_084729011.1.
- (S)-3-Hydroxydecanoyl-CoA + NAD+ -> 3-Oxodecanoyl-CoA + H+ + NADH in the cytosol. 3-hydroxyacyl-CoA dehydrogenase (3-oxodecanoyl-CoA) (EC 1.1.1.35), encoded by WP_073031820.1 or WP_073037599.1.
- Acetyl-CoA + Dodecanoyl-CoA (n-C12:0CoA) <-> 3-Oxotetradecanoyl-CoA + CoA in the cytosol. Acetyl-CoA C-acyltransferase (dodecanoyl-CoA) (r) (EC 2.3.1.9), encoded by WP_073034700.1.
- 3-Oxotetradecanoyl-CoA + H+ + NADH <-> (S)-3-Hydroxytetradecanoyl-CoA + NAD+ in the cytosol. 3-hydroxyacyl-CoA dehydrogenase (3-oxotetradecanoyl-CoA) (EC 1.1.1.35), encoded by WP_073035337.1 or WP_073035478.1 or WP_073037599.1.
- (S)-3-Hydroxytetradecanoyl-CoA + NAD+ -> 3-Oxotetradecanoyl-CoA + H+ + NADH in the cytosol. 3-hydroxyacyl-CoA dehydrogenase (3-oxotetradecanoyl-CoA) (EC 1.1.1.35), encoded by WP_073031820.1 or WP_073037599.1.
- Acetyl-CoA + Tetradecanoyl-CoA (n-C14:0CoA) <-> 3-Oxohexadecanoyl-CoA + CoA in the cytosol. Acetyl-CoA C-acyltransferase (tetradecanoyl-CoA) (r) (EC 2.3.1.9), encoded by WP_073034700.1.
- 3-Oxohexadecanoyl-CoA + H+ + NADH <-> (S)-3-Hydroxyhexadecanoyl-CoA + NAD+ in the cytosol. 3-hydroxyacyl-CoA dehydrogenase (3-oxohexadecanoyl-CoA) (EC 1.1.1.35), encoded by WP_073035337.1 or WP_073035478.1 or WP_073037599.1.
- (S)-3-Hydroxyhexadecanoyl-CoA + NAD+ -> 3-Oxohexadecanoyl-CoA + H+ + NADH in the cytosol. 3-hydroxyacyl-CoA dehydrogenase (3-oxohexadecanoyl-CoA) (EC 1.1.1.35), encoded by WP_073031820.1 or WP_073037599.1.
- 3-Oxooctadecanoyl-CoA + CoA <-> Acetyl-CoA + Palmitoyl-CoA (n-C16:0CoA) in the cytosol. Acetyl-CoA acyltransferase (hexadecanoyl-CoA), (r), encoded by WP_073034700.1.
- Acetyl-CoA + ATP + Bicarbonate -> ADP + H+ + Malonyl-CoA + Phosphate in the cytosol. Acetyl-CoA carboxylase (EC 6.4.1.2), encoded by WP_073034353.1 and WP_073034492.1 and WP_073034883.1 and WP_073034884.1.
- Acyl carrier protein + Malonyl-CoA <-> CoA + Malonyl-[acyl-carrier protein] in the cytosol. Malonyl-CoA-ACP transacylase (EC 2.3.1.86), encoded by WP_073035229.1 or (WP_036558652.1 and WP_073035229.1).
- Acetoacetyl-ACP + 14 H+ + 4 Malonyl-[acyl-carrier protein] + 10 NADPH -> 4 Acyl carrier protein + 4 CO2 + Dodecanoyl-ACP (n-C12:0ACP) + 5 H2O + 10 NADP+ in the cytosol. Fatty acid biosynthesis (n-C12:0), encoded by (WP_073033652.1 and WP_073033677.1 and WP_073035230.1 and WP_073035232.1) or (WP_073033652.1 and WP_073033677.1 and WP_073035230.1 and WP_073037371.1) or (WP_073033677.1 and WP_073035230.1 and WP_073035232.1 and WP_073037373.1) or (WP_073033677.1 and WP_073035230.1 and WP_073037371.1 and WP_073037373.1).
- Acyl carrier protein + Acetyl-CoA <-> Acetyl-ACP + CoA in the cytosol. Acetyl-CoA ACP transacylase (EC 2.3.1.86), encoded by WP_073031834.1 or WP_073035232.1 or WP_073037371.1 or (WP_036558652.1 and WP_073031834.1).
- Acetyl-ACP + H+ + Malonyl-[acyl-carrier protein] -> Acyl carrier protein + Acetoacetyl-ACP + CO2 in the cytosol. Beta-ketoacyl-ACP synthase (EC 2.3.1.86), encoded by WP_073031498.1 or WP_073031834.1 or WP_073035232.1 or WP_073037371.1 or (WP_073031498.1 and WP_073031834.1).
- Acetoacetyl-ACP + 17 H+ + 5 Malonyl-[acyl-carrier protein] + 12 NADPH -> 5 Acyl carrier protein + 5 CO2 + 6 H2O + Myristoyl-ACP (n-C14:0ACP) + 12 NADP+ in the cytosol. Fatty acid biosynthesis (n-C14:0), encoded by (WP_073033652.1 and WP_073033677.1 and WP_073035230.1 and WP_073035232.1) or (WP_073033652.1 and WP_073033677.1 and WP_073035230.1 and WP_073037371.1) or (WP_073033677.1 and WP_073035230.1 and WP_073035232.1 and WP_073037373.1) or (WP_073033677.1 and WP_073035230.1 and WP_073037371.1 and WP_073037373.1).
- Acetoacetyl-ACP + 16 H+ + 5 Malonyl-[acyl-carrier protein] + 11 NADPH -> 5 Acyl carrier protein + 5 CO2 + 6 H2O + 11 NADP+ + Cis-tetradec-7-enoyl-[acyl-carrier protein] (n-C14:1) in the cytosol. Fatty acid biosynthesis (n-C14:1), encoded by WP_073033652.1 and WP_073033677.1 and WP_073035230.1 and WP_073037371.1 and WP_073037373.1.
- Acetoacetyl-ACP + 20 H+ + 6 Malonyl-[acyl-carrier protein] + 14 NADPH -> 6 Acyl carrier protein + 6 CO2 + 7 H2O + 14 NADP+ + Palmitoyl-ACP (n-C16:0ACP) in the cytosol. Fatty acid biosynthesis (n-C16:0), encoded by (WP_073033652.1 and WP_073033677.1 and WP_073035230.1 and WP_073035232.1) or (WP_073033652.1 and WP_073033677.1 and WP_073035230.1 and WP_073037371.1) or (WP_073033677.1 and WP_073035230.1 and WP_073035232.1 and WP_073037373.1) or (WP_073033677.1 and WP_073035230.1 and WP_073037371.1 and WP_073037373.1).
- Acetoacetyl-ACP + 19 H+ + 6 Malonyl-[acyl-carrier protein] + 13 NADPH -> 6 Acyl carrier protein + 6 CO2 + 7 H2O + Cis-hexadec-9-enoyl-[acyl-carrier protein] (n-C16:1) + 13 NADP+ in the cytosol. Fatty acid biosynthesis (n-C16:1), encoded by WP_073033652.1 and WP_073033677.1 and WP_073035230.1 and WP_073037371.1 and WP_073037373.1.
- Acetoacetyl-ACP + 22 H+ + 7 Malonyl-[acyl-carrier protein] + 15 NADPH -> 7 Acyl carrier protein + 7 CO2 + 8 H2O + 15 NADP+ + Cis-octadec-11-enoyl-[acyl-carrier protein] (n-C18:1) in the cytosol. Fatty acid biosynthesis (n-C18:1), encoded by WP_073033652.1 and WP_073033677.1 and WP_073035230.1 and WP_073035232.1 and WP_073037371.1 and WP_073037373.1.
- Dodecanoyl-ACP (n-C12:0ACP) + 2 H+ + Malonyl-[acyl-carrier protein] + NADPH -> (R)-3-Hydroxytetradecanoyl-[acyl-carrier protein] + Acyl carrier protein + CO2 + NADP+ in the cytosol. 3-hydroxy-myristoyl-ACP synthesis, encoded by (WP_073035230.1 and WP_073035232.1) or (WP_073035230.1 and WP_073037371.1) or (WP_073031498.1 and WP_073031834.1 and WP_073035230.1) or (WP_073031498.1 and WP_073031834.1 and WP_073036342.1).
- Acetyl-CoA + H+ + Malonyl-[acyl-carrier protein] -> Acetoacetyl-ACP + CO2 + CoA in the cytosol. Beta-ketoacyl-ACP synthase (2) (EC 2.3.1.180), encoded by WP_073031834.1 or WP_073035232.1 or (WP_073031498.1 and WP_073031834.1).
- H+ + Malonyl-[acyl-carrier protein] -> Acetyl-ACP + CO2 in the cytosol. Malonyl-ACP decarboxylase (EC 4.1.1.87), encoded by WP_073031498.1 or WP_073031834.1 or WP_073035232.1 or WP_073037371.1.
- 3-Oxododecanoyl-CoA + CoA -> Acetyl-CoA + Decanoyl-CoA (n-C10:0CoA) in the cytosol. Acetyl-CoA C-acyltransferase (decanoyl-CoA) (r) (EC 2.3.1.9), encoded by WP_073034700.1.
- H2O + 0.02 CDPdiacylglycerol (E coli) -> CMP + 2 H+ + 0.02 Phosphatidate (E.coli) in the cytosol. CDP-Diacylglycerol pyrophostatase (Ecoli), no gene assigned.
- CTP + H+ + 0.02 Phosphatidate (E.coli) <-> Diphosphate + 0.02 CDPdiacylglycerol (E coli) in the cytosol. CDP-Diacylglycerol synthetase (Ecoli), encoded by WP_073031759.1.
- 3-Oxododecanoyl-CoA + H+ + NADH <-> (S)-3-Hydroxydodecanoyl-CoA + NAD+ in the cytosol. 3-hydroxyacyl-CoA dehydrogenase (3-oxododecanoyl-CoA) (EC 1.1.1.35), encoded by WP_073035337.1 or WP_073035478.1 or WP_073037599.1.
- (S)-3-Hydroxydodecanoyl-CoA + NAD+ -> 3-Oxododecanoyl-CoA + H+ + NADH in the cytosol. 3-hydroxyacyl-CoA dehydrogenase (3-oxododecanoyl-CoA) (EC 1.1.1.35), encoded by WP_073031820.1 or WP_073037599.1.
- 3-Oxooctadecanoyl-CoA + H+ + NADH <-> (S)-3-Hydroxyoctadecanoyl-CoA + NAD+ in the cytosol. 3-hydroxyacyl-CoA dehydrogenase (3-oxooctadecanoyl-CoA), peroxisomal (EC 1.1.1.35), encoded by WP_073035337.1 or WP_073035478.1 or WP_073037599.1.
- (S)-3-Hydroxyoctadecanoyl-CoA + NAD+ -> 3-Oxooctadecanoyl-CoA + H+ + NADH in the cytosol. 3-hydroxyacyl-CoA dehydrogenase (3-oxooctadecanoyl-CoA) (EC 1.1.1.35), encoded by WP_073037599.1.

Genes: WP_073032945.1, WP_073033714.1, WP_073034140.1, WP_073034700.1, WP_073034353.1, WP_073034492.1, WP_073034883.1, WP_073034884.1, WP_073034705.1, WP_073035851.1, WP_073037025.1, WP_073037596.1, WP_073038057.1, WP_084729011.1, WP_073031834.1, WP_073035232.1, WP_073037371.1, WP_036558652.1, WP_073033652.1, WP_073033677.1, WP_073035230.1, WP_073037373.1, WP_073031536.1, WP_073033912.1, WP_073035855.1, WP_073036748.1, WP_073031759.1, WP_073036619.1, WP_073037599.1, WP_084729091.1, WP_073033964.1, WP_073037989.1, WP_073035337.1, WP_073035478.1, WP_073031820.1, WP_073031498.1, WP_073036342.1, WP_073034523.1, WP_073035229.1